A KEGG organism pathway
Organism: Thiomicrorhabdus lithotrophica (Prokaryotes > Bacteria > other Gammaproteobacteria > Thiomicrorhabdus)
Derived from the reference map by orthology, which does not show that the pathway is active here.

Genes
  mfd (NR989_05400): transcription-repair coupling factor [K03723; EC 5.6.2.4]
  uvrA (NR989_01955): excinuclease ABC subunit UvrA [K03701]
  uvrB (NR989_02580): excinuclease ABC subunit UvrB [K03702]
  uvrC (NR989_05250): excinuclease ABC subunit UvrC [K03703]
  uvrD (NR989_10720): DNA helicase II [K03657; EC 5.6.2.4]
  polA (NR989_00115): DNA polymerase I [K02335; EC 2.7.7.7]
  ligA (NR989_05805): NAD-dependent DNA ligase LigA [K01972; EC 6.5.1.2]

This pathway is Nucleotide excision repair - Thiomicrorhabdus lithotrophica.
KEGG pathway tlh03420
Class: Genetic Information Processing > Replication and repair

Nucleotide excision repair (NER) is a mechanism to recognize and repair bulky DNA damage caused by compounds, environmental carcinogens, and exposure to UV-light. In humans hereditary defects in the NER pathway are linked to at least three diseases: xeroderma pigmentosum (XP), Cockayne syndrome (CS), and trichothiodystrophy (TTD). The repair of damaged DNA involves at least 30 polypeptides within two different sub-pathways of NER known as transcription-coupled repair (TCR-NER) and global genome repair (GGR-NER). TCR refers to the expedited repair of lesions located in the actively transcribed strand of genes by RNA polymerase II (RNAP II). In GGR-NER the first step of damage recognition involves XPC-hHR23B complex together with XPE complex (in prokaryotes, uvrAB complex). The following steps of GGR-NER and TCR-NER are similar.
